Organism: Aquirhabdus parva HYN0046, genome GCF_003351745.1 (Gammaproteobacteria); 4 of 8 orthologous groups of one pathway present.

- Rpe, Ribulose-5-phosphate 3-epimerase (COG0036; EC 5.1.3.1): HYN46_RS15760 (WP_114900276.1, 230 aa)
- RpiA, Ribose 5-phosphate isomerase A (COG0120; EC 5.3.1.6): HYN46_RS06655 (WP_114898644.1, 222 aa)
- TktA, Transketolase (COG0021; EC 2.2.1.1): HYN46_RS06610 (WP_114898637.1, 674 aa)
- TalB, Transaldolase (COG0176; EC 2.2.1.2): HYN46_RS05535 (WP_114898453.1, 331 aa)
Not found in this genome: Zwf (COG0364), Pgl (COG0363), Gnd (COG0362), RpiB (COG0698)

Pathway or system: Pentose phosphate pathway.
